CDP-diacylglycerol biosynthesis in Gracilibacillus dipsosauri

Class: Phospholipid metabolism. Proteins placed by automatic annotation (unreviewed entries).

Sub-pathway: CDP-diacylglycerol from sn-glycerol 3-phosphate
Step 3 of 3: phosphatidate cytidylyltransferase (EC 2.7.7.41). Genes: DLJ74_10505 (A0A317L1C3)
  a 1,2-diacyl-sn-glycero-3-phosphate + CTP + H(+) = a CDP-1,2-diacyl-sn-glycerol + diphosphate [RHEA:16229]
